L-lysine degradation via saccharopine pathway in Falsibacillus albus

Class: Amino-acid degradation. Proteins placed by automatic annotation (unreviewed entries).

Sub-pathway: glutaryl-CoA from L-lysine
Step 6 of 6: dihydrolipoyllysine-residue succinyltransferase (EC 2.3.1.61). Genes: odhB (D9X91_10195, A0A3L7JZ42)
  N(6)-[(R)-dihydrolipoyl]-L-lysyl-[protein] + succinyl-CoA = N(6)-[(R)-S(8)-succinyldihydrolipoyl]-L-lysyl-[protein] + CoA [RHEA:15213]
